Pathway: Dioxin degradation - Streptomyces profundus
KEGG pathway sprf00621
Organism: Streptomyces profundus (Prokaryotes > Bacteria > Actinomycetota > Streptomyces)
Genes are placed on KEGG's reference pathway by orthology. The organism may not use every step.
Class: Metabolism > Xenobiotics biodegradation and metabolism

Dioxins and dioxin-like compounds, including PCDDs, PCDFs and PCBs, are persistent organic pollutants (POPs) that are resistant to environmental degradation. However, POPs can be degraded by certain microorganisms with acquisition of a novel set of enzymes, such as biphenyl degradation by Paraburkholderia xenovorans LB400 involving four novel enzymes encoded in operon-like structures. DDT, another POP, and carbazol are also known to be degraded in similar pathways.

Reactions:
- 2'-Aminobiphenyl-2,3-diol => 2-Hydroxy-6-oxo-(2'-aminophenyl)-hexa-2,4-dienoate. 2'-Aminobiphenyl-2,3-diol + Oxygen <=> 2-Hydroxy-6-oxo-(2'-aminophenyl)-hexa-2,4-dienoate (R05415, EC 1.13.11.-). Catalysed by 2'-aminobiphenyl-2,3-diol 1,2-dioxygenase, small subunit: K4G22_29910.
- 2-Hydroxy-2,4-pentadienoate => 4-Hydroxy-2-oxopentanoate. 2-Hydroxy-2,4-pentadienoate + H2O <=> 4-Hydroxy-2-oxopentanoate (R02601, EC 4.2.1.80). Catalysed by 2-keto-4-pentenoate hydratase: K4G22_29960.
- 4-Hydroxy-2-oxopentanoate => Pyruvate + Acetaldehyde. Acetaldehyde + Pyruvate <=> 4-Hydroxy-2-oxopentanoate (R00750, EC 4.1.3.39). Catalysed by 4-hydroxy 2-oxovalerate aldolase: dmpG (K4G22_29950).
- Acetaldehyde => Acetyl-CoA. Acetaldehyde + CoA + NAD+ <=> Acetyl-CoA + NADH + H+ (R00228, EC 1.2.1.10). Catalysed by acetaldehyde dehydrogenase: K4G22_29955.
- 2-Hydroxymuconate <=> gamma-Oxalocrotonate (R03966, EC 5.3.2.6). Catalysed by 4-oxalocrotonate tautomerase: K4G22_29890.
- gamma-Oxalocrotonate => 2-Hydroxy-2,4-pentadienoate. gamma-Oxalocrotonate <=> 2-Hydroxy-2,4-pentadienoate + CO2 (R02602, EC 4.1.1.77). Catalysed by 2-oxo-3-hexenedioate decarboxylase: K4G22_29945.
